Organism: Thauera linaloolentis 47Lol = DSM 12138. Proteins placed by automatic annotation (unreviewed entries).

Sub-pathway: alpha-ribazole from 5,6-dimethylbenzimidazole
Step 1 of 2: nicotinate-nucleotide--dimethylbenzimidazole phosphoribosyltransferase (EC 2.4.2.21). Genes: cobT (C666_17290, N6YQJ4)
  5,6-dimethylbenzimidazole + nicotinate beta-D-ribonucleotide = alpha-ribazole 5'-phosphate + nicotinate + H(+) [RHEA:11196]

Pathway: alpha-ribazole biosynthesis (nucleoside biosynthesis) in Thauera linaloolentis 47Lol = DSM 12138.
